Pathway: Peroxisome - Actinobacillus arthritidis
KEGG pathway aart04146
Organism: Actinobacillus arthritidis (Prokaryotes > Bacteria > other Gammaproteobacteria > Actinobacillus)
Projected from a reference pathway through KEGG orthologs, so not all of it need apply to this organism.
Class: Cellular Processes > Transport and catabolism

[Genes]
* fadD (NYR89_04865): long-chain-fatty-acid--CoA ligase FadD [K01897; EC 6.2.1.3]
* nudC (NYR89_06585): NAD(+) diphosphatase [K03426; EC 3.6.1.22]
* NYR89_05265: catalase [K03781; EC 1.11.1.6]
* NYR89_00020: superoxide dismutase family protein [K04565; EC 1.15.1.1]
